Organism: Homo sapiens

Components:
- WASHC1 (WASH complex subunit 1, UniProt A8K0Z3)
- ETS2 (Protein C-ets-2, UniProt P15036)
- ETV5 (ETS translocation variant 5, UniProt P41161)
- ETV1 (ETS translocation variant 1, UniProt P50549)
- UBE2E1 (Ubiquitin-conjugating enzyme E2 E1, UniProt P51965)
- FOSB (Protein FosB, UniProt P53539)
- DET1 (DET1 homolog, UniProt Q7L5Y6)
- STK40 (Serine/threonine-protein kinase 40, UniProt Q8N2I9)
- COP1 (E3 ubiquitin-protein ligase COP1, UniProt Q8NHY2)
- TRIB2 (Tribbles homolog 2, UniProt Q92519)
- UBE2E2 (Ubiquitin-conjugating enzyme E2 E2, UniProt Q96LR5)
- TRIB1 (Tribbles homolog 1, UniProt Q96RU8)

hu.MAP: huMAP3_14027.1
Evidence: machine learning method evidence used in automatic assertion (ECO:0008004)

Complex: Predicted complex COP1-DET1-ETS2-ETV1 and others
Complex Portal accession: CPX-24012